L-phenylalanine degradation in Pigmentiphaga litoralis

Class: Amino-acid degradation. Proteins placed by automatic annotation (unreviewed entries).

Sub-pathway: acetoacetate and fumarate from L-phenylalanine
Step 1 of 6: phenylalanine 4-monooxygenase (EC 1.14.16.1). Genes: FHW18_004660 (A0A7Y9IYH2)
  (6R)-L-erythro-5,6,7,8-tetrahydrobiopterin + L-phenylalanine + O2 = (4aS,6R)-4a-hydroxy-L-erythro-5,6,7,8-tetrahydrobiopterin + L-tyrosine [RHEA:20273]
Step 4 of 6: homogentisate 1,2-dioxygenase (EC 1.13.11.5). Genes: hmgA (FHW18_000742, A0A7Y9IR84)
  homogentisate + O2 = 4-maleylacetoacetate + H(+) [RHEA:15449]

Not placed at a step:
Other members. Genes: FHW18_000743 (A0A7Y9IR65), FHW18_002906 (A0A7Y9IVI5)
